# RNA processing > organelle machinery

Organism: Salvia bowleyana
Source: MapMan bin assignment (PLAZA 5.0)

RNA processing > organelle machinery > ribonuclease activities (10):
SalBow4G2164 SalBow7G3887 SalBow6G4349 SalBow1G8403 SalBow8G4827 SalBow6G2962 SalBow8G1625 SalBow6G0718 SalBow3G2672 SalBow7G2281

RNA processing > organelle machinery > plastidial mRNA stabilisation (2):
- SalBow3G3574
- SalBow3G4387

RNA processing > organelle machinery > RNA modification (57):
SalBow6G1009 SalBow6G6844 SalBow4G1264 SalBow6G6356 SalBow5G3869 SalBow7G2780 SalBow4G2584 SalBow3G1451 SalBow3G1705 SalBow1G2416 SalBow8G5042 SalBow4G0448 SalBow5G5283 SalBow7G4442 SalBow3G0319 SalBow6G3249 SalBow3G1695 SalBow5G2945 SalBow1G7458 SalBow7G0380 SalBow4G3225 SalBow1G4358 SalBow6G2474 SalBow4G1839 SalBow4G2061
SalBow4G3137 SalBow6G0648 SalBow3G3941 SalBow6G7169 SalBow8G3160 SalBow2G3411 SalBow2G2348 SalBow6G3825 SalBow7G0709 SalBow4G1489 SalBow4G2016 SalBow5G3181 SalBow2G2469 SalBow6G3623 SalBow1G3075 SalBow8G3314 SalBow2G0909 SalBow5G4105 SalBow3G3927 SalBow2G0419 SalBow4G1184 SalBow8G3977 SalBow4G1958 SalBow7G4735 SalBow5G0100
SalBow2G1027 SalBow2G1817 SalBow6G4353 SalBow7G0210 SalBow2G2947 SalBow8G1523 SalBow1G7395

RNA processing > organelle machinery > pre-mRNA splicing (35):
- SalBow1G8542
- SalBow8G2593
- SalBow3G2186
- SalBow1G7326
- SalBow8G5340
- SalBow6G1211
- SalBow2G2439
- SalBow8G4053
- SalBow7G0575
- SalBow8G1051
- SalBow3G3470
- SalBow7G2460
- SalBow1G1723
- SalBow1G0849
- SalBow8G1015
- SalBow5G4649
- SalBow8G0753
- SalBow4G1505
- SalBow8G4812
- SalBow1G4307
- SalBow2G3072
- SalBow2G0827
- SalBow2G2215
- SalBow2G2106
- SalBow7G0970
- SalBow1G8010
- SalBow1G5626
- SalBow1G1916
- SalBow8G4737
- SalBow5G3640
- SalBow8G0021
- SalBow8G1752
- SalBow7G3806
- SalBow8G5301
- SalBow2G1802

RNA processing > organelle machinery > post-transcriptional gene expression regulation (12):
- SalBow1G4884
- SalBow2G2076
- SalBow3G1040
- SalBow3G1200
- SalBow3G1712
- SalBow6G5229
- SalBow6G6861
- SalBow7G0522
- SalBow7G3651
- SalBow8G1087
- SalBow8G2824
- SalBow8G4068

Identifier: 16.11
Parent bin: RNA processing
Child terms with annotated genes: RNA processing > organelle machinery > ribonuclease activities (10); RNA processing > organelle machinery > plastidial mRNA stabilisation (2); RNA processing > organelle machinery > RNA modification (57); RNA processing > organelle machinery > pre-mRNA splicing (35); RNA processing > organelle machinery > post-transcriptional gene expression regulation (12)
